Cell adhesion molecules - Oryctolagus cuniculus (rabbit)
KEGG pathway ocu04514
Organism: Oryctolagus cuniculus (rabbit) (Eukaryotes > Animals > Mammals > Lagomorpha)
The steps and any description are KEGG's general ones. This genome's genes are matched to them by orthology.
Class: Environmental Information Processing > Signaling molecules and interaction

Cell adhesion molecules (CAMs) are (glyco)proteins expressed on the cell surface and play a critical role in a wide array of biologic processes that include hemostasis, the immune response, inflammation, embryogenesis, and development of neuronal tissue. There are four main groups: the integrin family, the immunoglobulin superfamily, selectins, and cadherins. Membrane proteins that mediate immune cell–cell interactions fall into different categories, namely those involved in antigen recognition, costimulation and cellular adhesion. Furthermore cell-cell adhesions are important for brain morphology and highly coordinated brain functions such as memory and learning. During early development of the nervous system, neurons elongate their axons towards their targets and establish and maintain synapses through formation of cell-cell adhesions. Cell-cell adhesions also underpin axon-axon contacts and link neurons with supporting schwann cells and oligodendrocytes.

Interactions and regulation (reference wiring, genes placed by orthology)
* CLDN1 group (CLDN1, CLDN12, CLDN7, CLDN22, CLDN4, CLDN25, CLDN3, CLDN6, CLDN14, CLDN18, CLDN23, CLDN5, CLDN11, CLDN17, CLDN8, CLDN10, CLDN16, CLDN20, CLDN19, CLDN15, CLDN24, CLDN34, 100337855 [CLDN]) binds CLDN1 group.
* OCLN binds OCLN.
* F11R binds F11R and the complex of ITGB2 + ITGAL.
* The complex of ITGB2 + ITGAL activates ICAM1.
* ICAM3 binds the complex of ITGB2 + ITGAL.
* NECTIN3 binds NECTIN1.
* CD80 activates CD28, CTLA4 and CD274.
* CD86 activates CD28 and CTLA4.
* VSIR activates IGSF11.
* CD274 activates CD80.
* RLA-A3 group (RLA-A3, 100328967 [MHC1], 100338822 [MHC1], 100339821 [MHC1], 100348995 [MHC1], 100349085 [MHC1], 100349247 [MHC1], 100349757 [MHC1], 100354611 [MHC1], 100355380 [MHC1]) activates CD8A/CD8B and 108178285 [TRAV].
* ICAM3/ICAM1/ICAM2 activates the complex of ITGB2 + ITGAL.
* F11R binds JAM2 and JAM3.
* JAM3 binds JAM2 and JAM3.
* JAM2 binds JAM2 and JAM3.
* ESAM binds ESAM.
* CDH5 binds CDH5.
* ICAM2 binds the complex of ITGB2 + ITGAL and the complex of ITGB2 + ITGAM.
* The complex of ITGB2 + ITGAM activates ICAM1.
* JAM3 binds the complex of ITGB2 + ITGAM.
* CDH2 activates CDH2.
* L1CAM binds NCAM1/NCAM2 and L1CAM.
* NCAM1/NCAM2 binds NCAM1/NCAM2.
* CADM1 binds CADM1.
* NEGR1 binds NEGR1.
* NFASC binds the complex of CNTNAP1 + CNTN1.
* CNTN2 binds the complex of CNTNAP2 + CNTN2.
* NECTIN1 activates NECTIN1.
* CDH1 activates CDH1.
* RLA-DR-ALPHA group (RLA-DR-ALPHA, 100341358 [MHC2], Orcu-DQA, 100349408 [MHC2], 100349667 [MHC2], Orcu-DRB, RLA-DRB1, RLA-DQB, 100351416 [MHC2], RLA-DMA, 100352672 [MHC2], 100352927 [MHC2], RLA-DMB, 127482571 [MHC2]) activates CD4 and 108178285 [TRAV].
* CD274 activates PDCD1.
* CD40 binds CD40LG.
* PVR activates CD226 and TIGIT.
* NECTIN2 activates CD226 and TIGIT.
* NECTIN3 activates TIGIT.
* PECAM1 binds PECAM1.
* CD99L2 binds CD99L2.
* The complex of ITGA9/100339625 [ITGA9] + ITGB1 activates VCAM1.
* VCAM1 binds the complex of ITGB7 + ITGA4.
* JAM2 binds the complex of ITGB1 + ITGA4.
* The complex of ITGB1 + ITGA4 activates VCAM1.
* LRRC4C activates NTNG1.
* LRRC4 activates NTNG2.
* MPZ binds MPZ.
* MAG binds MAG.
* CDH1 binds CDH1.
* CDH2 binds CDH2.
* PDCD1LG2 activates PDCD1.
* ALCAM binds CD6.
* CD40LG activates CD40.
* CD28 activates CD80.
* JAM3 binds the complex of ITGB2 + ITGAM.
* SELP binds SELPLG.
* SELPLG activates SELP and SELE.
* SELE binds GLG1.
* CD34 binds SELL.
* SELL binds MADCAM1.
* MADCAM1 binds the complex of ITGB7 + ITGA4.
* NRXN2/NRXN1/NRXN3 activates NLGN2 group (NLGN2, NLGN3, NLGN1, 100358455 [NLGN]).
* PTPRD binds SLITRK3.
* NECTIN2 binds NECTIN3.
* The complex of ITGB2 + ITGAL activates CD226 and ICAM3/ICAM1/ICAM2.
* ICAM3/ICAM1/ICAM2 activates the complex of ITGB2 + ITGAL.
* ICAM3/ICAM1/ICAM2 binds the complex of ITGB2 + ITGAL.
* ICAM2 binds the complex of ITGB2 + ITGAL.
* PECAM1 activates PECAM1.
* CNTN1 activates NRCAM.
* NCAM1/NCAM2 activates NCAM1/NCAM2.
* CADM3 binds CADM3.
* PTPRM binds PTPRM.
* NFASC binds the complex of CNTNAP1 + CNTN1.
* CDH3 binds CDH3.
* PTPRC binds CD22.
* SPN binds SIGLEC1.
* ICAM3/ICAM1/ICAM2 binds the complex of ITGB2 + ITGAL.
* JAML binds CXADR.
* L1CAM activates L1CAM.
* CNTN2 binds CNTN2 and L1CAM.
* CNTN2 binds the complex of CNTNAP2 + CNTN2.
* 103346846 [CDH4] activates 103346846 [CDH4].
* CDH15 binds CDH15.

Genes
* ITGA6 (100008642): integrin subunit alpha 6 [K06485]
* VCAN (100008666): versican core protein isoform X1 [K06793]
* ITGB1 (100008898): integrin subunit beta 1 [K05719]
* VCAM1 (100008901): vascular cell adhesion molecule 1 [K06527]
* ITGAV (100008956): integrin subunit alpha V [K06487]
* CD28 (100008998): T-cell-specific surface glycoprotein CD28 precursor [K06470]
* CD86 (100008999): T-lymphocyte activation antigen CD86 precursor [K05413]
* ITGB8 (100009141): integrin subunit beta 8 [K06591]
* SELE (100009151): E-selectin precursor [K06494]
* CD4 (100009152): CD4 molecule [K06454]
* SELL (100009204): L-selectin precursor [K06495]
* ALCAM (100009305): CD166 antigen isoform X1 [K06547]
* CD80 (100009377): T-lymphocyte activation antigen CD80 precursor [K05412]
* CTLA4 (100009412): cytotoxic T-lymphocyte protein 4 precursor [K06538]
* SELP (100009534): P-selectin [K06496]
* CLDN1 (100037713): claudin-1 [K06087]
* CXADR (100302411): coxsackievirus and adenovirus receptor precursor [K06788]
* CLDN12 (100328633): claudin-12 [K06087]
* L1CAM (100328746): neural cell adhesion molecule L1 precursor [K06550]
* PVR (100328928): poliovirus receptor precursor [K06539]
* RLA-DR-ALPHA (100328929): major histocompatibility complex, class II, DR alpha precursor [K06752]
* 100328967: RLA class I histocompatibility antigen, alpha chain 19-1 precursor [K06751]
* 100337855: claudin-9 [K06087]
* NRXN2 (100338124): neurexin-2-beta isoform X1 [K07377]
* SLITRK3 (100338251): SLIT and NTRK-like protein 3 [K25834]
* SDC1 (100338470): syndecan-1 [K06257]
* OCLN (100338492): occludin [K06088]
* CLDN7 (100338591): claudin-7 [K06087]
* 100338822: RLA class I histocompatibility antigen, alpha chain 11/11 [K06751]
* ITGB2 (100339049): integrin subunit beta 2 [K06464]
* MPZ (100339400): myelin protein zero [K06770]
* 100339625: integrin alpha-9 [K06585]
* 100339821: LOW QUALITY PROTEIN: RLA class I histocompatibility antigen, alpha chain 11/11 [K06751]
* SDC3 (100340506): syndecan-3 [K16337]
* F11R (100340669): junctional adhesion molecule A [K06089]
* CLDN22 (100340730): claudin-22 [K06087]
* GLG1 (100340907): Golgi apparatus protein 1 [K06816]
* CLDN4 (100340963): claudin-4 [K06087]
* CDH5 (100341002): cadherin-5 isoform X1 [K06533]
* CLDN25 (100341067): putative claudin-25 [K06087]
* CLDN3 (100341220): claudin-3 [K06087]
* 100341358: RLA class II histocompatibility antigen [K06752]
* NECTIN1 (100341399): nectin-1 [K06081]
* NTNG1 (100341879): netrin-G1 [K07522]
* LRRC4 (100342035): netrin-G2 ligand [K16351]
* CNTN1 (100342120): contactin-1 isoform X1 [K06759]
* CLDN6 (100342165): claudin-6 [K06087]
* Orcu-DQA (100343144): SLA class II histocompatibility antigen, DQ haplotype D alpha chain [K06752]
* TIGIT (100343230): T-cell immunoreceptor with Ig and ITIM domains [K16350]
* CD226 (100343396): CD226 antigen [K06567]
* CD34 (100343670): hematopoietic progenitor cell antigen CD34 isoform X1 [K06474]
* PDCD1 (100343779): programmed cell death protein 1 isoform X1 [K06744]
* LRRC4C (100344455): netrin-G1 ligand [K07523]
* CDH2 (100344571): cadherin-2 [K06736]
* ICAM3 (100344873): intercellular adhesion molecule 3 isoform X3 [K06486]
* IGSF11 (100345094): immunoglobulin superfamily, member 11 [K06791]
* NLGN2 (100345107): neuroligin-2 [K07378]
* CD276 (100345466): CD276 antigen isoform X1 [K06746]
* ICAM1 (100345640): intercellular adhesion molecule 1 [K06490]
* SIGLEC1 (100345836): sialoadhesin isoform X4 [K06548]
* ITGA4 (100346103): integrin subunit alpha 4 [K06483]
* CLDN14 (100346496): claudin-14 [K06087]
* JAM3 (100346498): junctional adhesion molecule 3 [K06785]
* NEO1 (100346504): neogenin 1 [K06766]
* VTCN1 (100347501): immune costimulatory protein B7-H4 [K06747]
* ESAM (100347630): endothelial cell adhesion molecule [K06787]
* SLITRK1 (100347903): SLIT and NTRK-like protein 1 [K25832]
* NCAM1 (100348118): neural cell adhesion molecule 1 isoform X4 [K06491]
* CD2 (100348754): CD2 molecule [K06449]
* 100348995: RLA class I histocompatibility antigen, alpha chain 11/11 isoform X16 [K06751]
* NRXN1 (100349063): neurexin-1 isoform X1 [K07377]
* 100349085: RLA class I histocompatibility antigen, alpha chain 11/11 [K06751]
* CD40 (100349106): CD40 molecule [K03160]
* SLITRK5 (100349148): SLIT and NTRK-like protein 5 [K25836]
* 100349247: HLA class I histocompatibility antigen, B alpha chain isoform X2 [K06751]
* CLDN18 (100349260): claudin-18 [K06087]
* 100349408: HLA class II histocompatibility antigen [K06752]
* 100349667: HLA class II histocompatibility antigen [K06752]
* 100349757: RLA class I histocompatibility antigen, alpha chain 11/11 [K06751]
* Orcu-DRB (100350168): HLA class II histocompatibility antigen, DRB1-4 beta chain [K06752]
* NEGR1 (100350266): neuronal growth regulator 1 [K06775]
* CADM3 (100350338): cell adhesion molecule 3 [K06780]
* CLDN23 (100350530): claudin-23 [K06087]
* ITGB7 (100350557): integrin subunit beta 7 [K06590]
* RLA-DRB1 (100350656): HLA class II histocompatibility antigen, DRB1 beta chain [K06752]
* NECTIN3 (100350924): nectin-3 isoform X1 [K06592]
* NFASC (100351027): neurofascin [K06757]
* RLA-DQB (100351163): HLA class II histocompatibility antigen, DQ beta 1 chain [K06752]
* ITGA8 (100351181): integrin subunit alpha 8 [K06584]
* CD22 (100351207): B-cell receptor CD22 isoform X1 [K06467]
* CLDN5 (100351218): claudin-5 [K06087]
* NLGN3 (100351355): neuroligin-3 isoform X1 [K07378]
* 100351416: HLA class II histocompatibility antigen [K06752]
* CNTNAP1 (100351604): contactin-associated protein 1 isoform X1 [K07379]
* SLITRK4 (100351611): SLIT and NTRK-like protein 4 [K25835]
* ITGAM (100351865): integrin alpha-M [K06461]
* ICOS (100352250): inducible T-cell costimulator [K06713]
* CLDN11 (100352273): claudin-11 [K06087]
* RLA-DMA (100352415): histocompatibility antigen DM heterodimer heavy chain-like precursor [K06752]
* SDC4 (100352455): syndecan 4 [K16338]
* SLITRK6 (100352666): SLIT and NTRK-like protein 6 [K25837]
* 100352672: HLA class II histocompatibility antigen [K06752]
* 100352927: RLA class II histocompatibility antigen [K06752]
* NCAM2 (100353943): neural cell adhesion molecule 2 isoform X1 [K06491]
* CD99L2 (100354076): CD99 antigen-like protein 2 isoform X1 [K06520]
* PTPRD (100354082): receptor-type tyrosine-protein phosphatase delta isoform X18 [K06777; EC 3.1.3.48]
* PTPRF (100354193): receptor-type tyrosine-protein phosphatase F isoform X1 [K05695; EC 3.1.3.48]
* NRXN3 (100354470): neurexin 3 isoform X10 [K07377]
* CNTNAP2 (100354524): contactin-associated protein-like 2 [K07380]
* 100354611: H-2 class I histocompatibility antigen, Q10 alpha chain isoform X4 [K06751]
* CLDN17 (100354623): claudin-17 [K06087]
* CLDN8 (100354880): claudin-8 [K06087]
* CADM1 (100354915): cell adhesion molecule 1 [K06781]
* CLDN10 (100355124): claudin-10 isoform X2 [K06087]
* SLITRK2 (100355155): SLIT and NTRK-like protein 2 [K25833]
* CD6 (100355181): T-cell differentiation antigen CD6 isoform X1 [K06456]
* 100355380: patr class I histocompatibility antigen, A-2 alpha chain isoform X2 [K06751]
* SDC2 (100355526): syndecan-2 isoform X2 [K16336]
* JAML (100355662): junctional adhesion molecule-like [K28137]
* CD8B (100355767): T-cell surface glycoprotein CD8 beta chain [K06459]
* RLA-DMB (100355948): histocompatibility antigen DM heterodimer light chain-like precursor [K06752]
* CD8A (100356269): T-cell surface glycoprotein CD8 alpha chain [K06458]
* CDH3 (100356285): cadherin 3, type 1, P-cadherin [K06796]
* RLA-A3 (100356371): MHC class I antigen-like precursor [K06751]
* CLDN16 (100356384): claudin-16 [K06087]
* CDH1 (100356548): cadherin 1 [K05689]
* CLDN20 (100356567): claudin-20 [K06087]
* ICAM2 (100356584): intercellular adhesion molecule 2 isoform X1 [K06523]
* PDCD1LG2 (100356848): LOW QUALITY PROTEIN: programmed cell death 1 ligand 2 [K06708]
* ITGAL (100356927): integrin subunit alpha L [K05718]
* PTPRM (100356969): receptor-type tyrosine-protein phosphatase mu isoform X4 [K05693; EC 3.1.3.48]
* SELPLG (100357016): P-selectin glycoprotein ligand 1 [K06544]
* NLGN1 (100357080): neuroligin-1 isoform X6 [K07378]
* CD274 (100357106): programmed cell death 1 ligand 1 [K06745]
* JAM2 (100357246): junctional adhesion molecule B isoform X1 [K06735]
* CLDN19 (100357396): claudin-19 isoform X1 [K06087]
* CNTN2 (100357508): contactin-2 isoform X1 [K06760]
* NECTIN2 (100357545): nectin-2 isoform X1 [K06531]
* PECAM1 (100357605): platelet endothelial cell adhesion molecule isoform X1 [K06471]
* CLDN15 (100357702): claudin-15 [K06087]
* SPN (100357954): leukosialin isoform X1 [K06477]
* NTNG2 (100358301): netrin-G2 [K16359]
* CD40LG (100358388): CD40 ligand [K03161]
* 100358455: neuroligin-4, X-linked isoform X1 [K07378]
* PTPRC (100358807): receptor-type tyrosine-protein phosphatase C isoform X1 [K06478; EC 3.1.3.48]
* MAG (103345436): myelin associated glycoprotein [K06771]
* 103346846: cadherin 4, type 1, R-cadherin [K06797]
* CDH15 (103347273): cadherin 15, M-cadherin [K06809]
* MADCAM1 (103347357): mucosal vascular addressin cell adhesion molecule 1 [K06779]
* NRCAM (103348701): neuronal cell adhesion molecule [K06756]
* ITGA9 (103350383): integrin subunit alpha 9 [K06585]
* VSIR (103351350): V-type immunoglobulin domain-containing suppressor of T-cell activation [K23268]
* CLDN24 (108175401): putative claudin-24 [K06087]
* CLDN34 (108175450): claudin-34 [K06087]
* 108178285: T cell receptor alpha chain V region [K10784]
* 127482571: MHC class II antigen [K06752]

Related pathways
* Adherens junction; Tight junction; Complement and coagulation cascades; T cell receptor signaling pathway; Leukocyte transendothelial migration

References
* Barclay AN. Membrane proteins with immunoglobulin-like domains--a master superfamily of interaction molecules. Semin Immunol 15:215-23 (2003) doi:10.1016/S1044-5323(03)00047-2
* Sharpe AH and Freeman GJ. The B7-CD28 superfamily. Nat Rev Immunol 2:116-26 (2002) doi:10.1038/nri727
* Grewal IS and Flavell RA. CD40 and CD154 in cell-mediated immunity. Annu Rev Immunol 16:111-35 (1998) PMID:9597126
* Dardalhon V et al. CD226 is specifically expressed on the surface of Th1 cells and regulates their expansion and effector functions. J Immunol 175:1558-65 (2005) doi:10.4049/jimmunol.175.3.1558
* Montoya MC et al. Cell adhesion and polarity during immune interactions. Immunol Rev 186:68-82 (2002) doi:10.1034/j.1600-065X.2002.18607.x
* Dejana E. Endothelial cell-cell junctions: happy together. Nat Rev Mol Cell Biol 5:261-70 (2004) doi:10.1038/nrm1357
* Bazzoni G. The JAM family of junctional adhesion molecules. Curr Opin Cell Biol 15:525-30 (2003) doi:10.1016/S0955-0674(03)00104-2
* Becker BF et al. Endothelial function and hemostasis. Z Kardiol 89:160-7 (2000) doi:10.1007/PL00007320
* Elangbam CS et al. Cell adhesion molecules--update. Vet Pathol 34:61-73 (1997) PMID:9150551
* Muller WA. Leukocyte-endothelial-cell interactions in leukocyte transmigration and the inflammatory response. Trends Immunol 24:327-34 (2003) doi:10.1016/S1471-4906(03)00117-0
* Yamagata M et al. Synaptic adhesion molecules. Curr Opin Cell Biol 15:621-32 (2003) doi:10.1016/S0955-0674(03)00107-8
* Ethell IM and Pasquale EB. Molecular mechanisms of dendritic spine development and remodeling. Prog Neurobiol 75:161-205 (2005) doi:10.1016/j.pneurobio.2005.02.003
* Benson DL et al. Making memories stick: cell-adhesion molecules in synaptic plasticity. Trends Cell Biol 10:473-82 (2000) doi:10.1016/S0962-8924(00)01838-9
* Rosdahl JA et al. Protein kinase C delta (PKCdelta) is required for protein tyrosine phosphatase mu (PTPmu)-dependent neurite outgrowth. Mol Cell Neurosci 19:292-306 (2002) doi:10.1006/mcne.2001.1071
* Dunican DJ and Doherty P. The generation of localized calcium rises mediated by cell adhesion molecules and their role in neuronal growth cone motility. Mol Cell Biol Res Commun 3:255-63 (2000) doi:10.1006/mcbr.2000.0225
* Girault JA and Peles E. Development of nodes of Ranvier. Curr Opin Neurobiol 12:476-85 (2002) doi:10.1016/S0959-4388(02)00370-7
* Arroyo EJ and Scherer SS. On the molecular architecture of myelinated fibers. Histochem Cell Biol 113:1-18 (2000) doi:10.1007/s004180050001
* Salzer JL. Polarized domains of myelinated axons. Neuron 40:297-318 (2003) doi:10.1016/S0896-6273(03)00628-7
* Irie K et al. Roles and modes of action of nectins in cell-cell adhesion. Semin Cell Dev Biol 15:643-56 (2004) doi:10.1016/j.semcdb.2004.09.002
* Nakanishi H and Takai Y. Roles of nectins in cell adhesion, migration and polarization. Biol Chem 385:885-92 (2004) doi:10.1515/BC.2004.116
* Siu MK and Cheng CY. Extracellular matrix: recent advances on its role in junction dynamics in the seminiferous epithelium during spermatogenesis. Biol Reprod 71:375-91 (2004) doi:10.1095/biolreprod.104.028225
* Lee NP and Cheng CY. Adaptors, junction dynamics, and spermatogenesis. Biol Reprod 71:392-404 (2004) doi:10.1095/biolreprod.104.027268
* Inagaki M et al. Roles of cell-adhesion molecules nectin 1 and nectin 3 in ciliary body development. Development 132:1525-37 (2005) doi:10.1242/dev.01697
* Marthiens V et al. Cadherin-based cell adhesion in neuromuscular development. Biol Cell 94:315-26 (2002) doi:10.1016/S0248-4900(02)00005-9
* Krauss RS et al. Close encounters: regulation of vertebrate skeletal myogenesis by cell-cell contact. J Cell Sci 118:2355-62 (2005) doi:10.1242/jcs.02397
